NAD Metabolism in Prevotella paludivivens DSM 17968 JCM 13650
Subsystem of EMBL GEMs Prevotella paludivivens DSM 17968 JCM 13650, a genome-scale metabolic model of Prevotella paludivivens DSM 17968 JCM 13650. It holds 6 reactions and 6 genes.
The model file names no subsystems; reactions are grouped by the subsystem or pathway that their identifiers have in BiGG, VMH, KEGG or MetaCyc, so a group may be only a fragment of its pathway.

1. Nicotinate-mononucleotide adenylyltransferase (NADS2), EC 6.3.5.1
   ATP + Deamino-NAD+ + L-Glutamine + H2O → AMP + L-Glutamate + H+ + Nicotinamide adenine dinucleotide + Diphosphate  (cytosol)
   Genes: WP_018463242.1

2. Nicotinamide ribonucleotide phosphohydrolase (NMNHYD), EC 3.1.3.5
   H2O + NMN → Phosphate + N Ribosylnicotinamide C11H15N2O5  (cytosol)
   Genes: WP_018463215.1 or WP_018464831.1 or WP_025883713.1

3. Purine nucleoside phosphorylase (PNP), EC 2.4.2.1
   Phosphate + N Ribosylnicotinamide C11H15N2O5 ⇌ H+ + Nicotinamide + Alpha-D-Ribose 1-phosphate  (cytosol)
   Genes: WP_018462342.1 or WP_081618614.1

4. Nucleotide phosphatase (NP1), EC 2.4.2.1
   H+ + Nicotinate + Alpha-D-Ribose 1-phosphate → Phosphate + Nicotinate D-ribonucleoside  (cytosol)
   Genes: WP_081618614.1

5. Nicotinate D-ribonucleotide synthase (ATP) (NICRNS), EC 2.7.1.173
   ATP + Nicotinate D-ribonucleoside → ADP + H+ + Nicotinate D-ribonucleotide  (cytosol)
   Genes: WP_018464831.1 or WP_025883713.1

6. 5'-nucleotidase (NT5C), EC 3.1.3.5
   H2O + Nicotinate D-ribonucleotide → Phosphate + Nicotinate D-ribonucleoside  (cytosol)
   Genes: WP_018463215.1 or WP_018464831.1

Genes: WP_018463242.1, WP_018464831.1, WP_025883713.1, WP_018463215.1, WP_081618614.1, WP_018462342.1